Organism: Smittium angustum. Proteins placed by automatic annotation (unreviewed entries).

Sub-pathway: 2-oxobutanoate from L-threonine
Step 1 of 1: threonine ammonia-lyase (EC 4.3.1.19). Genes: BB558_002086 (A0A2U1J9K2)
  L-threonine = 2-oxobutanoate + NH4(+) [RHEA:22108]

Sub-pathway: L-isoleucine from 2-oxobutanoate
Step 3 of 4: dihydroxy-acid dehydratase (EC 4.2.1.9). Genes: BB558_005746 (A0A2U1IZP4), BB558_003462 (A0A2U1J259)
  (2R)-2,3-dihydroxy-3-methylbutanoate = 3-methyl-2-oxobutanoate + H2O [RHEA:24809]
  (2R,3R)-2,3-dihydroxy-3-methylpentanoate = (S)-3-methyl-2-oxopentanoate + H2O [RHEA:27694]

Not placed at a step:
Other members. Genes: BB558_007400 (A0A2U1IV25)

Pathway: L-isoleucine biosynthesis (amino-acid biosynthesis) in Smittium angustum.
